# Glycosphingolipid biosynthesis - ganglio series - Clarias gariepinus (North African catfish)
KEGG pathway cgar00604
Organism: Clarias gariepinus (North African catfish) (Eukaryotes > Animals > Fishes > Siluriformes)
Genes are placed on KEGG's reference pathway by orthology. The organism may not use every step.
Class: Metabolism > Glycan biosynthesis and metabolism

[Glycosphingolipid biosynthesis, ganglio series, LacCer => GT3 (module M00069, complete in this genome)]
(1) Lactosylceramide => GM3. CMP-N-acetylneuraminate + Lactosylceramide <=> CMP + GM3 (R05937, EC 2.4.3.9). Catalysed by lactosylceramide alpha-2,3-sialyltransferase (sialyltransferase 9): st3gal5 (128532031).
(2) GM3 => GD3. CMP-N-acetylneuraminate + GM3 <=> CMP + GD3 (R05940, EC 2.4.3.8). Catalysed by alpha-N-acetylneuraminate alpha-2,8-sialyltransferase (sialyltransferase 8A): st8sia1 (128533801).
(3) GD3 => GT3. CMP-N-acetylneuraminate + GD3 <=> CMP + GT3 (R05947, EC 2.4.3.8). Catalysed by alpha-N-acetyl-neuraminate alpha-2,8-sialyltransferase (sialyltransferase 8E): st8sia5 (128508097); alpha-N-acetylneuraminate alpha-2,8-sialyltransferase (sialyltransferase 8A): st8sia1.

[Further reactions]
  Lactosylceramide => GA2. UDP-N-acetyl-D-galactosamine + Lactosylceramide <=> UDP + GA2 (R05938, EC 2.4.1.92). Catalysed by (N-Acetylneuraminyl)-galactosylglucosylceramide N-acetylgalactosaminyltransferase: 128510212, 128510350, b4galnt1b (128526674).
  GA2 => Asialo-GM1. UDP-D-galactose + GA2 <=> UDP + Asialo-GM1 (R05956, EC 2.4.1.62). Catalysed by ganglioside galactosyltransferase: b3galt4 (128530145).
  Asialo-GM1 => GM1b. CMP-N-acetylneuraminate + Asialo-GM1 <=> CMP + GM1b (R05957, EC 2.4.3.2). Catalysed by beta-galactoside alpha-2,3-sialyltransferase (sialyltransferase 4A): 128511637; beta-galactoside alpha-2,3-sialyltransferase (sialyltransferase 4B): st3gal2 (128527749).
  GM1b => GD1c. CMP-N-acetylneuraminate + GM1b <=> CMP + GD1c (R05958). Catalysed by alpha-N-acetyl-neuraminate alpha-2,8-sialyltransferase (sialyltransferase 8E): st8sia5.
  GM1b => GD1a. CMP-N-acetylneuraminate + GM1b <=> CMP + GD1a (R05959, EC 2.4.3.7). Catalysed by N-acetylgalactosaminide alpha-2,6-sialyltransferase (sialyltransferase 7C): st6galnac3 (128531737); N-acetylgalactosaminide alpha-2,6-sialyltransferase (sialyltransferase 7D): st6galnac4 (128508068); N-acetylgalactosaminide alpha-2,6-sialyltransferase (sialyltransferase 7E): st6galnac5a (128526692); N-acetylgalactosaminide alpha-2,6-sialyltransferase (sialyltransferase 7F): st6galnac6 (128507551).
  GM3 => GM2. UDP-N-acetyl-D-galactosamine + GM3 <=> UDP + GM2 (R05939, EC 2.4.1.92). Catalysed by (N-Acetylneuraminyl)-galactosylglucosylceramide N-acetylgalactosaminyltransferase: 128510212, 128510350, b4galnt1b.
  GM2 => GM1. UDP-D-galactose + GM2 <=> UDP + GM1 (R05941, EC 2.4.1.62). Catalysed by ganglioside galactosyltransferase: b3galt4.
  GM1 => GD1a. CMP-N-acetylneuraminate + GM1 <=> CMP + GD1a (R05942, EC 2.4.3.2). Catalysed by beta-galactoside alpha-2,3-sialyltransferase (sialyltransferase 4A): 128511637; beta-galactoside alpha-2,3-sialyltransferase (sialyltransferase 4B): st3gal2.
  GD1a => GT1a. CMP-N-acetylneuraminate + GD1a <=> CMP + GT1a (R05943, EC 2.4.3.-). Catalysed by alpha-N-acetyl-neuraminate alpha-2,8-sialyltransferase (sialyltransferase 8E): st8sia5.
  GD1a => GT1aalpha. CMP-N-acetylneuraminate + GD1a <=> CMP + GT1aalpha (R05945). Catalysed by N-acetylgalactosaminide alpha-2,6-sialyltransferase (sialyltransferase 7F): st6galnac6.
  GM1 => GM2. GM1 + H2O <=> GM2 + D-Galactose (R06010, EC 3.2.1.23). Catalysed by beta-galactosidase: glb1 (128508579).
  GM2 => GM3. GM2 + H2O <=> GM3 + N-Acetyl-D-galactosamine (R06004, EC 3.2.1.52). Catalysed by hexosaminidase: hexb (128511903), hexa (128540579).
  GD3 => GD2. UDP-N-acetyl-D-galactosamine + GD3 <=> UDP + GD2 (R05946, EC 2.4.1.92). Catalysed by (N-Acetylneuraminyl)-galactosylglucosylceramide N-acetylgalactosaminyltransferase: 128510212, 128510350, b4galnt1b.
  GD2 => GD1b. UDP-D-galactose + GD2 <=> UDP + GD1b (R05948, EC 2.4.1.62). Catalysed by ganglioside galactosyltransferase: b3galt4.
  GD1b => GT1b. CMP-N-acetylneuraminate + GD1b <=> CMP + GT1b (R05949, EC 2.4.3.2). Catalysed by beta-galactoside alpha-2,3-sialyltransferase (sialyltransferase 4A): 128511637; beta-galactoside alpha-2,3-sialyltransferase (sialyltransferase 4B): st3gal2.
  GT1b => GQ1b. CMP-N-acetylneuraminate + GT1b <=> CMP + GQ1b (R05950, EC 2.4.99.-). Catalysed by alpha-N-acetyl-neuraminate alpha-2,8-sialyltransferase (sialyltransferase 8E): st8sia5.
  GT1b => GQ1balpha. CMP-N-acetylneuraminate + GT1b <=> CMP + GQ1balpha (R05951). Catalysed by N-acetylgalactosaminide alpha-2,6-sialyltransferase (sialyltransferase 7F): st6galnac6.
  GT3 => GT2. UDP-N-acetyl-D-galactosamine + GT3 <=> UDP + GT2 (R05952, EC 2.4.1.92). Catalysed by (N-Acetylneuraminyl)-galactosylglucosylceramide N-acetylgalactosaminyltransferase: 128510212, 128510350, b4galnt1b.
  GT2 => GT1c. UDP-D-galactose + GT2 <=> UDP + GT1c (R05953, EC 2.4.1.62). Catalysed by ganglioside galactosyltransferase: b3galt4.

[Other genes on the map]
  slc33a1 (128528357): MFS transporter, PAT family, solute carrier family 33 (acetyl-CoA transportor), member 1 [K03372; EC 2.3.1.-]

[Modules complete in this genome]
  Glycosphingolipid biosynthesis, ganglio series, LacCer => GT3 (M00069)
